RNA processing > RNA homeostasis > mRNA deadenylation-dependent decay > mRNA decapping complex > regulatory component DCP1
Oryza sativa Japonica Group, MapMan bin assignment (MapMan store resource 541)

Identifier: 16.4.3.2.1
Parent bin: RNA processing > RNA homeostasis > mRNA deadenylation-dependent decay > mRNA decapping complex

Genes assigned to this bin (4):
LOC4349816, LOC4334709, LOC4351547, LOC4342837
